# Histidine metabolism - Stenomitos frigidus
KEGG pathway sfri00340
Organism: Stenomitos frigidus (Prokaryotes > Bacteria > Cyanobacteriota > Stenomitos)
The steps and any description are KEGG's general ones. This genome's genes are matched to them by orthology.
Only part of this genome's gene assignments is listed here.
Class: Metabolism > Amino acid metabolism

Histidine biosynthesis, PRPP => histidine (module M00026, partly present)
1. 5-Phospho-alpha-D-ribose 1-diphosphate <=> 1-(5-Phospho-D-ribosyl)-ATP. 1-(5-Phospho-D-ribosyl)-ATP + Diphosphate <=> ATP + 5-Phospho-alpha-D-ribose 1-diphosphate (R01071, EC 2.4.2.17). Catalysed by ATP phosphoribosyltransferase: hisG (RBJ76_11005).
2. 1-(5-Phospho-D-ribosyl)-ATP => Phosphoribosyl-AMP. 1-(5-Phospho-D-ribosyl)-ATP + H2O <=> Phosphoribosyl-AMP + Diphosphate (R04035, EC 3.6.1.31). Catalysed by phosphoribosyl-AMP cyclohydrolase / phosphoribosyl-ATP pyrophosphohydrolase: hisIE (RBJ76_23985).
3. Phosphoribosyl-AMP => 5-(5-Phospho-D-ribosylaminoformimino)-1-(5-phosphoribosyl)-imidazole-4-carboxamide. Phosphoribosyl-AMP + H2O <=> 5-(5-Phospho-D-ribosylaminoformimino)-1-(5-phosphoribosyl)-imidazole-4-carboxamide (R04037, EC 3.5.4.19). Catalysed by phosphoribosyl-AMP cyclohydrolase / phosphoribosyl-ATP pyrophosphohydrolase: hisIE.
4. 5-(5-Phospho-D-ribosylaminoformimino)-1-(5-phosphoribosyl)-imidazole-4-carboxamide <=> N-(5'-Phospho-D-1'-ribulosylformimino)-5-amino-1-(5''-phospho-D-ribosyl)-4-imidazolecarboxamide (R04640, EC 5.3.1.16). Catalysed by phosphoribosylformimino-5-aminoimidazole carboxamide ribotide isomerase: hisA (RBJ76_27115).
5. N-(5'-Phospho-D-1'-ribulosylformimino)-5-amino-1-(5''-phospho-D-ribosyl)-4-imidazolecarboxamide => D-erythro-1-(Imidazol-4-yl)glycerol 3-phosphate. N-(5'-Phospho-D-1'-ribulosylformimino)-5-amino-1-(5''-phospho-D-ribosyl)-4-imidazolecarboxamide + L-Glutamine <=> D-erythro-1-(Imidazol-4-yl)glycerol 3-phosphate + 1-(5'-Phosphoribosyl)-5-amino-4-imidazolecarboxamide + L-Glutamate (R04558, EC 4.3.2.10). Catalysed by imidazole glycerol-phosphate synthase subunit HisF: hisF (RBJ76_08835); imidazole glycerol-phosphate synthase subunit HisH: hisH (RBJ76_05390).
6. D-erythro-1-(Imidazol-4-yl)glycerol 3-phosphate => 3-(Imidazol-4-yl)-2-oxopropyl phosphate. D-erythro-1-(Imidazol-4-yl)glycerol 3-phosphate <=> 3-(Imidazol-4-yl)-2-oxopropyl phosphate + H2O (R03457, EC 4.2.1.19). Catalysed by imidazoleglycerol-phosphate dehydratase: hisB (RBJ76_19895).
7. 3-(Imidazol-4-yl)-2-oxopropyl phosphate <=> L-Histidinol phosphate. L-Histidinol phosphate + 2-Oxoglutarate <=> 3-(Imidazol-4-yl)-2-oxopropyl phosphate + L-Glutamate (R03243, EC 2.6.1.9). Catalysed by histidinol-phosphate aminotransferase: hisC (RBJ76_05380).
8. L-Histidinol phosphate => L-Histidinol. Reaction R03013.
9. L-Histidinol => L-Histidinal. L-Histidinol + NAD+ <=> L-Histidinal + NADH + H+ (R03012, EC 1.1.1.23). Catalysed by histidinol dehydrogenase: hisD (RBJ76_26800).
10. L-Histidinal => L-Histidine. L-Histidinal + H2O + NAD+ <=> L-Histidine + NADH + H+ (R01163, EC 1.1.1.23). Catalysed by histidinol dehydrogenase: hisD.

Further reactions
* L-Histidine => Hercynine. L-Histidine + 3 S-Adenosyl-L-methionine + H+ <=> Hercynine + 3 S-Adenosyl-L-homocysteine (R01169, EC 2.1.1.44). Catalysed by L-histidine Nalpha-methyltransferase: egtD (RBJ76_12440).
